Riboflavin biosynthesis in Limosilactobacillus frumenti DSM 13145

Class: Cofactor biosynthesis. Proteins placed by automatic annotation (unreviewed entries).

Sub-pathway: 2-hydroxy-3-oxobutyl phosphate from D-ribulose 5-phosphate
Step 1 of 1: 3,4-dihydroxy-2-butanone-4-phosphate synthase (EC 4.1.99.12). Genes: FD27_GL000681 (A0A0R1P5U4)
  D-ribulose 5-phosphate = (2S)-2-hydroxy-3-oxobutyl phosphate + formate + H(+) [RHEA:18457]
